D-alanine biosynthesis in Streptomyces apricus

Class: Amino-acid biosynthesis. Proteins placed by automatic annotation (unreviewed entries).

Sub-pathway: D-alanine from L-alanine
Step 1 of 1: alanine racemase (EC 5.1.1.1). Genes: alr (FGF04_15915, A0A5B0B1T4)
  L-alanine = D-alanine [RHEA:20249]
